7,8-dihydroneopterin triphosphate biosynthesis in Desulfosarcina alkanivorans

Class: Cofactor biosynthesis. Proteins placed by automatic annotation (unreviewed entries).

Sub-pathway: 7,8-dihydroneopterin triphosphate from GTP
Step 1 of 1: GTP cyclohydrolase I (EC 3.5.4.16). Genes: folE2 (DSCA_05270, A0A5K7YPQ5)
  GTP + H2O = 7,8-dihydroneopterin 3'-triphosphate + formate + H(+) [RHEA:17473]
